# Mucilaginibacter sediminis AW1-7

Carbohydrate-active enzymes of this genome, by CAZy family (locus or protein name [GenBank protein]).
Taxonomy ID: 3349874
Lineage: cellular organisms; Bacteria; Pseudomonadati; FCB group; Bacteroidota/Chlorobiota group; Bacteroidota; Sphingobacteriia; Sphingobacteriales; Sphingobacteriaceae; Mucilaginibacter
Glycoside Hydrolases (GH) in 251 proteins; GlycosylTransferases (GT) in 94 proteins; Polysaccharide Lyases (PL) in 8 proteins; Carbohydrate Esterases (CE) in 22 proteins; Carbohydrate-Binding Modules (CBM) in 42 proteins

GH1
  ACFGVS_02150 [XWU31589.1]
GH2
  ACFGVS_09790 [XWU33088.1]
  ACFGVS_16605 [XWU28399.1]
  ACFGVS_20735 [XWU29197.1]
  ACFGVS_30835 [XWU31168.1]
  ACFGVS_25780 (GalB) [XWU30180.1]
  ACFGVS_29855 [XWU30977.1]
  ACFGVS_17910 [XWU28656.1]
  ACFGVS_01215 (GalA) [XWU31408.1]
  ACFGVS_05465 [XWU32240.1]
  ACFGVS_02645 [XWU31688.1]
  ACFGVS_02595 [XWU31678.1]
  ACFGVS_00285 [XWU31225.1]
  ACFGVS_06750 [XWU32491.1]
  ACFGVS_01220 [XWU31409.1]
  ACFGVS_11655 (GalA) [XWU33451.1]
  ACFGVS_08835 (GalB) [XWU32899.1]
GH2+CBM32
  ACFGVS_10180 [XWU33165.1]
GH2+CBM57+CBM97
  ACFGVS_08850 [XWU32902.1]
GH3
  ACFGVS_17320 [XWU28540.1]
  ACFGVS_16445 [XWU28367.1]
  ACFGVS_04535 [XWU32058.1]
  ACFGVS_12150 [XWU33550.1]
  ACFGVS_29820 (BglX) [XWU30970.1]
  ACFGVS_30210 [XWU31046.1]
  ACFGVS_17315 [XWU28539.1]
  ACFGVS_06790 [XWU32499.1]
  ACFGVS_01195 [XWU31404.1]
  ACFGVS_03925 [XWU31937.1]
GH5
  ACFGVS_01180 [XWU31401.1]
  ACFGVS_30180 [XWU31040.1]
  ACFGVS_01175 [XWU31400.1]
  ACFGVS_30205 [XWU31045.1]
  ACFGVS_05445 [XWU32236.1]
  ACFGVS_13505 [XWU33814.1]
GH5+CBM13
  ACFGVS_01150 [XWU31395.1]
GH5+CBM6
  ACFGVS_22605 [XWU29565.1]
GH8
  ACFGVS_10010 [XWU33131.1]
GH9
  ACFGVS_03920 [XWU31936.1]
GH13
  ACFGVS_28775 [XWU30764.1]
  ACFGVS_12225 [XWU33564.1]
  ACFGVS_28790 [XWU30767.1]
  ACFGVS_12300 [XWU33579.1]
  ACFGVS_25260 [XWU30078.1]
  ACFGVS_22450 [XWU29535.1]
GH15
  ACFGVS_04180 [XWU31987.1]
GH16
  ACFGVS_15185 [XWU28122.1]
  ACFGVS_05350 [XWU32217.1]
GH16+CBM92
  ACFGVS_17170 [XWU28510.1]
GH18+CE4+GT2
  ACFGVS_25105 [XWU30049.1]
GH19
  ACFGVS_23945 [XWU29826.1]
  ACFGVS_09400 [XWU33012.1]
GH20
  ACFGVS_06815 [XWU32504.1]
  ACFGVS_25525 [XWU30131.1]
  ACFGVS_17355 [XWU28547.1]
  ACFGVS_06130 [XWU32372.1]
  ACFGVS_03680 [XWU31891.1]
  ACFGVS_30095 [XWU31023.1]
  ACFGVS_06970 [XWU32534.1]
  ACFGVS_26775 [XWU30372.1]
GH23
  ACFGVS_21940 [XWU29433.1]
GH23+CBM50
  ACFGVS_24200 [XWU29873.1]
GH25
  ACFGVS_10500 [XWU33228.1]
GH26
  ACFGVS_01765 [XWU31517.1]
GH26+GH26
  ACFGVS_15980 [XWU28275.1]
GH27
  ACFGVS_16855 [XWU28449.1]
  ACFGVS_06465 [XWU32438.1]
  ACFGVS_08670 [XWU32866.1]
  ACFGVS_29780 [XWU30962.1]
GH28
  ACFGVS_30520 [XWU31106.1]
  ACFGVS_23555 [XWU29753.1]
  ACFGVS_08890 [XWU32910.1]
  ACFGVS_30540 [XWU31110.1]
  ACFGVS_30355 [XWU31075.1]
  ACFGVS_16005 [XWU28280.1]
GH29
  ACFGVS_26085 [XWU30239.1]
  ACFGVS_30480 [XWU31098.1]
  ACFGVS_06055 [XWU32357.1]
  ACFGVS_17940 [XWU28662.1]
  ACFGVS_04800 [XWU32111.1]
  ACFGVS_06755 [XWU32492.1]
  ACFGVS_08665 [XWU32865.1]
  ACFGVS_05565 [XWU32260.1]
  ACFGVS_08930 [XWU32918.1]
  ACFGVS_03685 [XWU31892.1]
  ACFGVS_08650 [XWU32862.1]
  ACFGVS_02510 [XWU31661.1]
  ACFGVS_08660 [XWU32864.1]
GH29+CBM32+CBM32
  ACFGVS_01210 [XWU31407.1]
GH30
  ACFGVS_05170 [XWU32183.1]
  ACFGVS_22600 [XWU29564.1]
  ACFGVS_11140 [XWU33350.1]
  ACFGVS_25710 [XWU30167.1]
  ACFGVS_08085 [XWU32751.1]
GH30+CBM92
  ACFGVS_17165 [XWU28509.1]
GH31
  ACFGVS_16995 [XWU28476.1]
  ACFGVS_26540 [XWU30325.1]
  ACFGVS_28800 [XWU30769.1]
  ACFGVS_07215 [XWU32582.1]
  ACFGVS_26500 [XWU30317.1]
  ACFGVS_30560 [XWU31114.1]
  ACFGVS_25265 [XWU30079.1]
GH32
  ACFGVS_24845 [XWU30000.1]
  ACFGVS_22510 [XWU29547.1]
GH33
  ACFGVS_02610 [XWU31681.1]
GH35
  ACFGVS_10280 [XWU33185.1]
  ACFGVS_23535 [XWU29749.1]
  ACFGVS_07165 [XWU32572.1]
  ACFGVS_00290 [XWU31226.1]
  ACFGVS_16560 [XWU28390.1]
GH35+CBM32
  ACFGVS_08645 [XWU32861.1]
GH36
  ACFGVS_08745 [XWU32881.1]
  ACFGVS_02525 [XWU31664.1]
  ACFGVS_09110 [XWU32954.1]
  ACFGVS_02520 [XWU31663.1]
  ACFGVS_30490 [XWU31100.1]
  ACFGVS_01260 [XWU31417.1]
GH37
  ACFGVS_12230 (TreF) [XWU33565.1]
GH39
  ACFGVS_23480 [XWU29738.1]
  ACFGVS_01190 [XWU31403.1]
GH42
  ACFGVS_01200 [XWU31405.1]
  ACFGVS_01185 [XWU31402.1]
  ACFGVS_20670 (fragment) [XWU29184.1]
  ACFGVS_25190 [XWU30065.1]
GH43
  ACFGVS_25195 [XWU30066.1]
  ACFGVS_21560 [XWU29357.1]
  ACFGVS_08565 [XWU32846.1]
  ACFGVS_16570 [XWU28392.1]
  ACFGVS_03015 [XWU31762.1]
  ACFGVS_02580 [XWU31675.1]
  ACFGVS_16790 [XWU28436.1]
  ACFGVS_01500 [XWU31465.1]
  ACFGVS_08570 [XWU32847.1]
  ACFGVS_07115 [XWU32562.1]
  ACFGVS_04105 [XWU31972.1]
  ACFGVS_17935 [XWU28661.1]
  ACFGVS_16775 [XWU28433.1]
  ACFGVS_16780 [XWU28434.1]
  ACFGVS_16655 [XWU28409.1]
GH43+CBM13
  ACFGVS_28415 [XWU30695.1]
  ACFGVS_17775 [XWU28630.1]
GH43+CBM32
  ACFGVS_21570 [XWU29359.1]
  ACFGVS_21565 [XWU29358.1]
GH43+CBM91
  ACFGVS_05880 [XWU32322.1]
  ACFGVS_16475 [XWU28373.1]
  ACFGVS_30230 [XWU31050.1]
GH43+CBM91+CBM6
  ACFGVS_30255 [XWU31055.1]
GH43+GH43
  ACFGVS_23220 [XWU29687.1]
GH51
  ACFGVS_16795 [XWU28437.1]
  ACFGVS_19380 [XWU28936.1]
  ACFGVS_16785 [XWU28435.1]
  ACFGVS_03715 [XWU31898.1]
GH53
  ACFGVS_20055 [XWU29066.1]
  ACFGVS_03930 [XWU31938.1]
GH65
  ACFGVS_28785 [XWU30766.1]
  ACFGVS_12235 [XWU33566.1]
GH67
  ACFGVS_16575 [XWU28393.1]
GH73
  ACFGVS_17085 [XWU28494.1]
GH73+CBM50
  ACFGVS_17080 [XWU28493.1]
GH76
  ACFGVS_12055 [XWU33531.1]
  ACFGVS_13645 [XWU33842.1]
  ACFGVS_12050 [XWU33530.1]
GH76+CBM13
  ACFGVS_20725 [XWU29195.1]
GH78
  ACFGVS_19370 [XWU28934.1]
  ACFGVS_23605 [XWU29763.1]
  ACFGVS_04765 [XWU32104.1]
  ACFGVS_02600 [XWU31679.1]
  ACFGVS_15180 [XWU28121.1]
  ACFGVS_13850 [XWU33882.1]
  ACFGVS_08845 [XWU32901.1]
  ACFGVS_30085 [XWU31021.1]
GH88
  ACFGVS_30860 [XWU34192.1]
  ACFGVS_09025 [XWU32937.1]
  ACFGVS_16490 [XWU28376.1]
GH89
  ACFGVS_08655 [XWU32863.1]
  ACFGVS_23590 [XWU29760.1]
  ACFGVS_23530 [XWU29748.1]
GH92
  ACFGVS_30100 [XWU31024.1]
  ACFGVS_17480 [XWU28572.1]
  ACFGVS_10250 [XWU33179.1]
  ACFGVS_10185 [XWU33166.1]
  ACFGVS_23545 [XWU29751.1]
  ACFGVS_23600 [XWU29762.1]
  ACFGVS_25835 [XWU30190.1]
  ACFGVS_25830 [XWU30189.1]
  ACFGVS_20695 [XWU29189.1]
  ACFGVS_18485 [XWU28765.1]
  ACFGVS_08990 [XWU32930.1]
  ACFGVS_08585 [XWU32850.1]
  ACFGVS_08780 [XWU32888.1]
  ACFGVS_06825 [XWU32506.1]
  ACFGVS_04990 [XWU32149.1]
  ACFGVS_03690 [XWU31893.1]
GH95
  ACFGVS_02515 [XWU31662.1]
  ACFGVS_06065 [XWU32359.1]
  ACFGVS_30555 [XWU31113.1]
  ACFGVS_08855 [XWU32903.1]
  ACFGVS_08090 [XWU32752.1]
GH97
  ACFGVS_16485 [XWU28375.1]
  ACFGVS_06050 [XWU32356.1]
  ACFGVS_00390 [XWU31246.1]
  ACFGVS_22210 [XWU29487.1]
GH105
  ACFGVS_08880 [XWU32908.1]
  ACFGVS_30535 [XWU31109.1]
  ACFGVS_07220 [XWU32583.1]
  ACFGVS_07205 [XWU32580.1]
GH106
  ACFGVS_02650 [XWU31689.1]
  ACFGVS_07240 [XWU32587.1]
  ACFGVS_00300 [XWU31228.1]
  ACFGVS_07535 [XWU32643.1]
GH108
  ACFGVS_00600 (fragment) [XWU34124.1]
GH109
  ACFGVS_06800 [XWU32501.1]
GH116
  ACFGVS_24760 [XWU29983.1]
GH123
  ACFGVS_08715 [XWU32875.1]
GH125
  ACFGVS_26000 [XWU30223.1]
GH127
  ACFGVS_08165 [XWU32767.1]
  ACFGVS_15100 [XWU34123.1]
  ACFGVS_02655 [XWU31690.1]
  ACFGVS_06470 [XWU32439.1]
GH130
  ACFGVS_20630 [XWU29176.1]
  ACFGVS_15935 [XWU28266.1]
  ACFGVS_13270 [XWU33767.1]
  ACFGVS_29770 [XWU30960.1]
GH137
  ACFGVS_08840 [XWU32900.1]
GH138
  ACFGVS_08860 [XWU32904.1]
GH139
  ACFGVS_02660 [XWU31691.1]
  ACFGVS_08595 [XWU32852.1]
GH140
  ACFGVS_02575 [XWU31674.1]
GH141
  ACFGVS_02625 [XWU31684.1]
GH142
  ACFGVS_08865 [XWU32905.1]
GH143
  ACFGVS_02585 [XWU31676.1]
GH144
  ACFGVS_22710 [XWU29586.1]
  ACFGVS_22715 [XWU29587.1]
GH146
  ACFGVS_15095 [XWU34122.1]
GH154
  ACFGVS_16495 [XWU28377.1]
GH158
  ACFGVS_15970 [XWU28273.1]
GH159
  ACFGVS_05455 [XWU32238.1]
GH171
  ACFGVS_27155 [XWU30448.1]
GH172
  ACFGVS_22970 [XWU29638.1]
GH195
  ACFGVS_08575 [XWU32848.1]
  ACFGVS_08580 [XWU32849.1]
GH195+CBM92
  ACFGVS_08630 [XWU32859.1]
GHnc
  ACFGVS_23195 [XWU29682.1]
  ACFGVS_02110 [XWU31582.1]
  ACFGVS_03765 [XWU31908.1]
GT1
  ACFGVS_10540 [XWU33236.1]
  ACFGVS_15780 [XWU28236.1]
GT2
  ACFGVS_30575 [XWU31117.1]
  ACFGVS_22315 [XWU29508.1]
  ACFGVS_05115 [XWU32172.1]
  ACFGVS_16095 [XWU28298.1]
  ACFGVS_01355 [XWU31436.1]
  ACFGVS_16140 [XWU28307.1]
  ACFGVS_13520 [XWU33817.1]
  ACFGVS_00875 [XWU31341.1]
  ACFGVS_00925 [XWU31351.1]
  ACFGVS_14665 [XWU34041.1]
  ACFGVS_18105 [XWU28695.1]
  ACFGVS_14675 [XWU34043.1]
  ACFGVS_07445 [XWU32628.1]
  ACFGVS_17150 [XWU28506.1]
  ACFGVS_04480 [XWU32047.1]
  ACFGVS_26200 [XWU30262.1]
  ACFGVS_19660 [XWU28990.1]
  ACFGVS_00905 [XWU31347.1]
  ACFGVS_30615 [XWU31125.1]
  ACFGVS_06525 [XWU32450.1]
  ACFGVS_00990 [XWU31364.1]
  ACFGVS_15975 [XWU28274.1]
  ACFGVS_03570 [XWU31869.1]
  ACFGVS_01285 [XWU31422.1]
  ACFGVS_16130 [XWU28305.1]
  ACFGVS_03555 [XWU31866.1]
  ACFGVS_00890 [XWU31344.1]
  ACFGVS_05110 [XWU32171.1]
  ACFGVS_00860 [XWU31338.1]
  ACFGVS_00815 (XrtY) [XWU31329.1]
  ACFGVS_00855 [XWU31337.1]
  ACFGVS_04465 [XWU32044.1]
  ACFGVS_03565 [XWU31868.1]
  ACFGVS_00930 [XWU31352.1]
  ACFGVS_02310 [XWU31621.1]
GT4
  ACFGVS_00820 [XWU31330.1]
  ACFGVS_18095 [XWU28693.1]
  ACFGVS_18125 [XWU28699.1]
  ACFGVS_00965 [XWU31359.1]
  ACFGVS_00830 [XWU31332.1]
  ACFGVS_13170 [XWU33747.1]
  ACFGVS_30685 [XWU31139.1]
  ACFGVS_01325 [XWU31430.1]
  ACFGVS_00850 [XWU31336.1]
  ACFGVS_18115 [XWU28697.1]
  ACFGVS_16100 [XWU28299.1]
  ACFGVS_19545 (BshA) [XWU28968.1]
  ACFGVS_04485 [XWU32048.1]
  ACFGVS_02230 [XWU31605.1]
  ACFGVS_16415 [XWU28361.1]
  ACFGVS_01280 [XWU31421.1]
  ACFGVS_13290 [XWU33771.1]
  ACFGVS_01300 [XWU31425.1]
  ACFGVS_04490 [XWU32049.1]
  ACFGVS_30620 [XWU31126.1]
  ACFGVS_30645 [XWU31131.1]
  ACFGVS_30665 [XWU31135.1]
  ACFGVS_02225 [XWU31604.1]
  ACFGVS_18090 [XWU28692.1]
  ACFGVS_15280 [XWU28140.1]
  ACFGVS_13295 [XWU33772.1]
  ACFGVS_03575 [XWU31870.1]
GT5
  ACFGVS_26865 [XWU30390.1]
  ACFGVS_18555 (fragment) [XWU28779.1]
GT9
  ACFGVS_09595 [XWU33050.1]
  ACFGVS_01305 [XWU31426.1]
  ACFGVS_16410 [XWU28360.1]
GT11
  ACFGVS_00940 [XWU31354.1]
  ACFGVS_00900 [XWU31346.1]
GT19
  ACFGVS_24095 (LpxB) [XWU29854.1]
GT20
  ACFGVS_04185 [XWU31988.1]
GT28
  ACFGVS_25475 (MurG) [XWU30121.1]
GT30
  ACFGVS_17350 [XWU28546.1]
GT35
  ACFGVS_12325 (GlgP) [XWU33584.1]
  ACFGVS_08240 (GlgP) [XWU32782.1]
GT51
  ACFGVS_15475 [XWU28177.1]
  ACFGVS_25905 (MtgA) [XWU30204.1]
  ACFGVS_03550 (PbpC) [XWU31865.1]
  ACFGVS_05005 [XWU32152.1]
  ACFGVS_21525 [XWU29351.1]
GT119
  ACFGVS_25470 [XWU30120.1]
  ACFGVS_12865 (RodA) [XWU33686.1]
GT121
  ACFGVS_04495 [XWU32050.1]
GTnc
  ACFGVS_03560 [XWU31867.1]
  ACFGVS_00840 [XWU31334.1]
  ACFGVS_01345 [XWU31434.1]
  ACFGVS_19640 [XWU28986.1]
  ACFGVS_27995 [XWU30612.1]
  ACFGVS_01350 [XWU31435.1]
  ACFGVS_00845 [XWU31335.1]
  ACFGVS_09675 [XWU33066.1]
PL1
  ACFGVS_02565 [XWU31672.1]
  ACFGVS_30680 [XWU31138.1]
PL6
  ACFGVS_29015 [XWU30812.1]
PL9
  ACFGVS_08685 [XWU32869.1]
  ACFGVS_08680 [XWU32868.1]
PL22
  ACFGVS_07245 [XWU32588.1]
PL38
  ACFGVS_30825 [XWU31166.1]
PL42
  ACFGVS_16500 [XWU28378.1]
CE2
  ACFGVS_10375 [XWU33204.1]
CE4
  ACFGVS_16190 [XWU28317.1]
  ACFGVS_19820 [XWU29022.1]
CE8
  ACFGVS_08885 [XWU32909.1]
CE9
  ACFGVS_05435 (NagA) [XWU32234.1]
  ACFGVS_22090 (NagA) [XWU29463.1]
CE11
  ACFGVS_21325 [XWU29313.1]
CE12
  ACFGVS_07180 [XWU32575.1]
  ACFGVS_07235 [XWU32586.1]
  ACFGVS_07230 [XWU32585.1]
  ACFGVS_07250 [XWU32589.1]
CE14
  ACFGVS_27065 (Bshb1) [XWU30430.1]
CE15
  ACFGVS_16595 (fragment) [XWU28397.1]
CE19
  ACFGVS_02615 [XWU31682.1]
CE20
  ACFGVS_05560 [XWU32259.1]
  ACFGVS_16600 [XWU28398.1]
  ACFGVS_02590 [XWU31677.1]
CEnc
  ACFGVS_13380 [XWU33789.1]
  ACFGVS_20235 [XWU29100.1]
  ACFGVS_13390 [XWU33791.1]
  ACFGVS_26810 [XWU30379.1]
CBM6
  ACFGVS_07045 [XWU32549.1]
  ACFGVS_02070 [XWU31574.1]
CBM13
  ACFGVS_28210 [XWU30655.1]
  ACFGVS_20195 [XWU29093.1]
  ACFGVS_00280 [XWU31224.1]
CBM13+GHnc
  ACFGVS_10245 [XWU33178.1]
CBM32
  ACFGVS_20720 [XWU29194.1]
  ACFGVS_01445 [XWU31454.1]
  ACFGVS_23420 [XWU29726.1]
CBM48+CBM48+CBM48+CBM48
  ACFGVS_28470 [XWU30706.1]
CBM48+GH13
  ACFGVS_25585 [XWU30142.1]
  ACFGVS_05635 (GlgX) [XWU32274.1]
  ACFGVS_28805 (GlgB) [XWU30770.1]
CBM50+CBM50
  ACFGVS_10340 [XWU33197.1]
CBM67+GH78
  ACFGVS_03280 [XWU31814.1]
CBM108
  ACFGVS_16465 [XWU28371.1]
CBM108+CBM3+CBM3
  ACFGVS_28165 [XWU30646.1]
CBMnc
  ACFGVS_28875 [XWU30784.1]
CBMnc+GH78
  ACFGVS_10165 [XWU33162.1]